L-threonine biosynthesis in Limoniibacter endophyticus

Class: Amino-acid biosynthesis. Proteins placed by automatic annotation (unreviewed entries).

Sub-pathway: L-threonine from L-aspartate
Step 1 of 5: aspartate kinase (EC 2.7.2.4). Genes: GCM10010136_26530 (A0A8J3DTV8)
  L-aspartate + ATP = 4-phospho-L-aspartate + ADP [RHEA:23776]
Step 2 of 5: aspartate-semialdehyde dehydrogenase (EC 1.2.1.11). Genes: asd (GCM10010136_23330, A0A8J3DI92)
  L-aspartate 4-semialdehyde + phosphate + NADP(+) = 4-phospho-L-aspartate + NADPH + H(+) [RHEA:24284]
Step 4 of 5: homoserine kinase (EC 2.7.1.39). Genes: thrB (GCM10010136_18820, A0A8J3DQB5)
  L-homoserine + ATP = O-phospho-L-homoserine + ADP + H(+) [RHEA:13985]
Step 5 of 5: threonine synthase (EC 4.2.3.1). Genes: GCM10010136_18900 (A0A8J3GID9)
  O-phospho-L-homoserine + H2O = L-threonine + phosphate [RHEA:10840]

Not placed at a step:
Other members. Genes: GCM10010136_30860 (A0A8J3DPZ7)
